A KEGG organism pathway
Organism: Methylocystis heyeri (Prokaryotes > Bacteria > Alphaproteobacteria > Methylocystis)
Genes are placed on KEGG's reference pathway by orthology. The organism may not use every step.
Only part of this genome's gene assignments is listed here.

Reaction sequence 1:
1) alpha-D-Galactose => alpha-D-Galactose 1-phosphate. ATP + alpha-D-Galactose <=> ADP + alpha-D-Galactose 1-phosphate (R01092, EC 2.7.1.6). Catalysed by galactokinase: galK (H2LOC_001125).
2) alpha-D-Galactose 1-phosphate <=> UDP-alpha-D-galactose. UDP-glucose + alpha-D-Galactose 1-phosphate <=> D-Glucose 1-phosphate + UDP-alpha-D-galactose (R00955, EC 2.7.7.12). Catalysed by UDPglucose--hexose-1-phosphate uridylyltransferase: H2LOC_001130.

Further reactions:
UDP-alpha-D-galactose <=> UDP-glucose. UDP-glucose <=> UDP-alpha-D-galactose (R00291, EC 5.1.3.2). Catalysed by UDP-glucose 4-epimerase: galE (H2LOC_017290).
D-Tagatose 6-phosphate <=> D-Tagatose 1,6-bisphosphate. D-Tagatose 6-phosphate + ATP <=> D-Tagatose 1,6-bisphosphate + ADP (R03236, EC 2.7.1.11). Catalysed by ATP-dependent phosphofructokinase / diphosphate-dependent phosphofructokinase: H2LOC_001735.
alpha-D-Glucose <=> alpha-D-Glucose 6-phosphate. ATP + alpha-D-Glucose <=> ADP + alpha-D-Glucose 6-phosphate (R01786, EC 2.7.1.2). Catalysed by glucokinase: H2LOC_018305.
Galactan => D-Galactose. Galactan + H2O <=> D-Galactose + Galactan (R01105, EC 3.2.1.23). Catalysed by beta-galactosidase: H2LOC_001120.
Sucrose => D-Glucose + D-Fructose. Sucrose + H2O <=> D-Fructose + D-Glucose (R00801, EC 3.2.1.20). Catalysed by alpha-glucosidase: H2LOC_001115.
D-Glucose 1-phosphate <=> UDP-glucose. UTP + D-Glucose 1-phosphate <=> Diphosphate + UDP-glucose (R00289, EC 2.7.7.9). Catalysed by UTP--glucose-1-phosphate uridylyltransferase: galU (H2LOC_017295).
D-Glucose 1-phosphate <=> alpha-D-Glucose 6-phosphate (R00959, EC 5.4.2.2). Catalysed by phosphoglucomutase: H2LOC_009550; phosphomannomutase / phosphoglucomutase: H2LOC_016880.

This pathway is Galactose metabolism - Methylocystis heyeri.
KEGG pathway mhey00052
Class: Metabolism > Carbohydrate metabolism

Modules complete in this genome:
UDP-Gal biosynthesis, Gal => UDP-Gal (M00554)
